Organism: Rattus norvegicus (translated from human by orthology)
Modification: phosphorylation
Evidence: text mining, prediction, high-throughput screens or automatic expansion of pathway diagrams; not curated as such by hand; the effect may be indirect

Proteins and sites reported downstream:
Nos3: Ser1176 [REACH; PMID 26568666]
Pxn: Tyr118 [REACH, Sparser; PMID 28373581]

Upstream protein: Icam1
Protein name: Intercellular adhesion molecule 1